AGORA2 Pseudomonas fluorescens F113: Folate metabolism
Organism: Pseudomonas fluorescens F113
23 reactions and 29 genes.
Reactions are grouped by the subsystem they have in other AGORA2 strains.

reaction | equation | compartment | EC | gene rule | PMID
4-amino-4-deoxychorismate synthase | chorismate + L-glutamine => 4-amino-4-deoxychorismate + L-glutamate | cytoplasm | 2.6.1.85 | 1114970.3.4145_22.peg or 1114970.3.5446_21.peg | -
4-aminobenzoate synthase | 4-amino-4-deoxychorismate => 4-Aminobenzoate + H+ + Pyruvate | cytoplasm | 4.1.3.38 | 1114970.3.4233.peg | -
dihydropteroate synthase | 2-Amino-4-hydroxy-6-hydroxymethyl-7,8-dihydropteridine + 4-Aminobenzoate => Dihydropteroate + H2O | cytoplasm | 2.5.1.15 | PSF113_RS34675 | -
dihydrofolate synthase | ATP + Dihydropteroate + L-glutamate => ADP + 7,8-Dihydrofolate + H+ + phosphate | cytoplasm | 6.3.2.12 | 1114970.3.1939_11_19.peg | -
dihydrofolate reductase | 7,8-Dihydrofolate + NADP+ <=> Folate + NADPH | cytoplasm | 1.5.1.3 | PSF113_RS55185 or PSF113_RS58710 or PSF113_RS46380 | -
Dihydrofolate Reductase | 7,8-Dihydrofolate + H+ + NADPH <=> NADP+ + 5,6,7,8-Tetrahydrofolate | cytoplasm | 1.5.1.3 | 1114970.3.3225_12.peg or 1114970.3.5699_12.peg | -
TetrahydrofolateL-glutamate gamma-ligase (ADP-forming) | ATP + L-glutamate + 5,6,7,8-Tetrahydrofolate => ADP + H+ + phosphate + Tetrahydrofolyl-[Glu](2) | cytoplasm | 6.3.2.17 | 1114970.3.1939_11_19.peg | -
dihydropteroate synthase | 2-Amino-4-hydroxy-6-hydroxymethyl-7,8-dihydropteridine diphosphate + 4-Aminobenzoate => Dihydropteroate + Diphosphate | cytoplasm | 2.5.1.15 | 1114970.3.880.peg | -
Folylpolyglutamate Synthetase (10Fthf) | 10-Formyltetrahydrofolate + ATP + 4 L-glutamate => 10-formyltetrahydrofolate-[Glu](5) + ADP + 3 H2O + H+ + phosphate | cytoplasm | 6.3.2.17 | PSF113_RS40015 and PSF113_RS40015 | -
Meso-diaminopimelate D-dehydrogenase | meso-2,6-Diaminoheptanedioate + H2O + NADP+ <=> H+ + L-2-Amino-6-oxopimelate + NADPH + Ammonium | cytoplasm | 1.4.1.16 | 1114970.3.5841.peg | -
Dihydroneopterin triphosphate pyrophosphatase | 7,8-dihydroneopterin 3-triphosphate(4-) + H2O => Dihydroneopterin monophosphate + H+ + Diphosphate | cytoplasm | 3.6.1.- | - | -
Dihydroneopterin monophosphate dephosphorylase | Dihydroneopterin monophosphate + H2O => Dihydroneopterin + phosphate | cytoplasm | 3.6.1.- | - | -
dihydroneopterin aldolase | Dihydroneopterin => 2-Amino-4-hydroxy-6-hydroxymethyl-7,8-dihydropteridine + glycolaldehyde | cytoplasm | 4.1.2.25 | 1114970.3.5475_7.peg | -
2-amino-4-hydroxy-6-hydroxymethyldihydropteridine diphosphokinase | 2-Amino-4-hydroxy-6-hydroxymethyl-7,8-dihydropteridine + ATP => 2-Amino-4-hydroxy-6-hydroxymethyl-7,8-dihydropteridine diphosphate + AMP + H+ | cytoplasm | 2.7.6.3 | 1114970.3.5096.peg or 1114970.3.5474.peg | -
5-Formethyltetrahydrofolate Cyclo-Ligase | 5-formyltetrahydrofolate(2-) + ATP => ADP + 5,10-Methenyltetrahydrofolate + phosphate | cytoplasm | 6.3.3.2 | PSF113_RS59155 | -
Methenyltetrahydrofolate Cyclohydrolase | H2O + 5,10-Methenyltetrahydrofolate <=> 10-Formyltetrahydrofolate + H+ | cytoplasm | 3.5.4.9 | (PSF113_RS48310 or PSF113_RS48350 or PSF113_RS50300) and (PSF113_RS48350 or PSF113_RS50300 or PSF113_RS48310) | -
formyltetrahydrofolate deformylase | 10-Formyltetrahydrofolate + H2O => Formate + H+ + 5,6,7,8-Tetrahydrofolate | cytoplasm | 3.5.1.10 | PSF113_RS53985 or PSF113_RS48370 or PSF113_RS57975 or PSF113_RS48315 | -
Methylenetetrahydrofolate Dehydrogenase (NADP) | 5,10-Methylenetetrahydrofolate + NADP+ <=> 5,10-Methenyltetrahydrofolate + NADPH | cytoplasm | 1.5.1.5 | (PSF113_RS48310 or PSF113_RS50300 or PSF113_RS48350) and (PSF113_RS48350 or PSF113_RS50300 or PSF113_RS48310) | -
methylenetetrahydrofolate reductase NADPH2 | 5-Methyltetrahydrofolate + NADP+ <=> 2 H+ + 5,10-Methylenetetrahydrofolate + NADPH | cytoplasm | 1.5.1.20 | PSF113_RS58330 | -
GTP 7, 8-8, 9-Dihydrolase | GTP + H2O => Formamidopyrimidine nucleoside triphosphate | cytoplasm | 3.5.4.16 | PSF113_RS55190 or PSF113_RS52390 or PSF113_RS47405 or PSF113_RS60165 | -
Formamidopyrimidine Nucleoside Triphosphate 7, 8-8, 9-Dihydrolase | Formamidopyrimidine nucleoside triphosphate + H2O => 2,5-Diaminopyrimidine nucleoside triphosphate + Formate + H+ | cytoplasm | 3.5.4.16 | PSF113_RS47405 or PSF113_RS55190 or PSF113_RS52390 or PSF113_RS60165 | -
GTP 7, 8-8, 9-Dihydrolase | 2,5-Diaminopyrimidine nucleoside triphosphate => 2,5-Diamino-6-(5-triphosphoryl-3,4-trihydroxy-2-oxopentyl)- amino-4-oxopyrimidine | cytoplasm | 3.5.4.16 | PSF113_RS47405 or PSF113_RS52390 or PSF113_RS55190 or PSF113_RS60165 | -
2-Amino-4-Hydroxy-6- (Erythro-1, 2, 3-Trihydroxypropyl) Dihydropteridine Triphosphate 7, 8-8, 9-Dihydrolase | 7,8-dihydroneopterin 3-triphosphate(4-) + H2O => 2,5-Diamino-6-(5-triphosphoryl-3,4-trihydroxy-2-oxopentyl)- amino-4-oxopyrimidine | cytoplasm | 3.5.4.16 | PSF113_RS52390 or PSF113_RS55190 or PSF113_RS47405 or PSF113_RS60165 | -

Genes: 1114970.3.4233.peg, 1114970.3.4145_22.peg, 1114970.3.5446_21.peg, 1114970.3.5841.peg, PSF113_RS55185, PSF113_RS58710, PSF113_RS46380, 1114970.3.3225_12.peg, 1114970.3.5699_12.peg, 1114970.3.1939_11_19.peg, 1114970.3.5475_7.peg, PSF113_RS34675, 1114970.3.880.peg, PSF113_RS40015, PSF113_RS59155, PSF113_RS53985, PSF113_RS48370, PSF113_RS57975, PSF113_RS48315, 1114970.3.5096.peg, 1114970.3.5474.peg, PSF113_RS58330, PSF113_RS48310, PSF113_RS48350, PSF113_RS50300, PSF113_RS55190, PSF113_RS52390, PSF113_RS47405, PSF113_RS60165